FMN biosynthesis in Mangrovimonas spongiae

Class: Cofactor biosynthesis. Proteins placed by automatic annotation (unreviewed entries).

Sub-pathway: FMN from riboflavin (ATP route)
Step 1 of 1: riboflavin kinase (EC 2.7.1.26); FAD synthase (EC 2.7.7.2). Genes: EJA19_07350 (A0A3R9ME94)
  riboflavin + ATP = FMN + ADP + H(+) [RHEA:14357]
  FMN + ATP + H(+) = FAD + diphosphate [RHEA:17237]
